EMBL GEMs Thiohalorhabdus denitrificans HL 19: Vitamins and Cofactor Biosynthesis
Organism: Thiohalorhabdus denitrificans HL 19
5 reactions and 3 genes.
The model file names no subsystems; reactions are grouped by the subsystem or pathway that their identifiers have in BiGG, VMH, KEGG or MetaCyc, so a group may be only a fragment of its pathway.

1. Hydroxymethylpyrimidine kinase (CTP)
   4-Amino-5-hydroxymethyl-2-methylpyrimidine + CTP => 4-Amino-2-methyl-5-phosphomethylpyrimidine + CDP + H+  (cytosol)
   Genes: WP_054966741.1

2. Hydroxymethylpyrimidine kinase (UTP)
   4-Amino-5-hydroxymethyl-2-methylpyrimidine + UTP => 4-Amino-2-methyl-5-phosphomethylpyrimidine + H+ + UDP  (cytosol)
   Genes: WP_054966741.1

3. Hydroxymethylpyrimidine kinase (GTP)
   4-Amino-5-hydroxymethyl-2-methylpyrimidine + GTP => 4-Amino-2-methyl-5-phosphomethylpyrimidine + GDP + H+  (cytosol)
   Genes: WP_054966741.1

4. Phosphopantothenate-cysteine ligase, EC 6.3.2.5
   D-4'-Phosphopantothenate + CTP + L-Cysteine => N-((R)-4-Phosphopantothenoyl)-L-cysteine + CDP + H+ + Phosphate  (cytosol)
   Genes: WP_054965221.1

5. Protoporphyrinogen oxidase (anaerobic, menaquinone)
   3 Menaquinone 8 + Protoporphyrinogen IX => 3 Menaquinol 8 + Protoporphyrin  (cytosol)
   Genes: WP_074471169.1

Genes: WP_054966741.1, WP_054965221.1, WP_074471169.1